Pathway: Carbapenem biosynthesis - Halopseudomonas maritima
KEGG pathway harr00332
Organism: Halopseudomonas maritima (Prokaryotes > Bacteria > other Gammaproteobacteria > Halopseudomonas)
Genes are placed on KEGG's reference pathway by orthology. The organism may not use every step.
Class: Metabolism > Biosynthesis of other secondary metabolites

Carbapenems are broad-spectrum beta-lactam antibiotics, which are often considered as the antibiotics of last resort. A naturally occurring carbapenem, thienamycin, was first discovered in Streptomyces cattleya. This diagram shows how a simple carbapenem, carbapenem-3-carboxylate, is synthesized from malonyl-CoA and pyrroline-5-carboxylate. For structurally complex carbapenems, such as thienamycin, olivanic acid, epi-thienamycin and carbapenems of the OA-6129 group, uncertainty remains about the mechanism and timing for the inversion of the C-5 carbapenam bridgehead, the desaturation of the C-2/C-3 bond and the attachment of the C-2 and C-6 side chains.

## Reactions
L-Glutamate => L-Glutamyl 5-phosphate. ATP + L-Glutamate <=> ADP + L-Glutamyl 5-phosphate (R00239, EC 2.7.2.11). Catalysed by glutamate 5-kinase: proB (HV822_04620).
L-Glutamyl 5-phosphate => L-Glutamate 5-semialdehyde. L-Glutamate 5-semialdehyde + Orthophosphate + NADP+ <=> L-Glutamyl 5-phosphate + NADPH + H+ (R03313, EC 1.2.1.41). Catalysed by glutamate-5-semialdehyde dehydrogenase: HV822_14145.
